EMBL GEMs Alcanivorax jadensis T9: Glycerophospholipid metabolism (part 1 of 2)
Organism: Alcanivorax jadensis T9
175 reactions and 25 genes.
The model file names no subsystems; reactions are grouped by the subsystem or pathway that their identifiers have in BiGG, VMH, KEGG or MetaCyc, so a group may be only a fragment of its pathway.

1. Acyl-(acyl carrier protein):phosphate acyltransferase (C12:0) (ACPPAT120)
   Dodecanoyl-ACP (n-C12:0ACP) + H+ + Phosphate → Acyl carrier protein + Dodecanoly-phosphate (n-C12:0)  (cytosol)
   Genes: plsX and acpP

2. Acyl-phosphate:glycerol-3-phosphate acyltransferase (C12:0) (APG3PAT120)
   Dodecanoly-phosphate (n-C12:0) + Glycerol 3-phosphate → 1-dodecanoyl-sn-glycerol 3-phosphate + H+ + Phosphate  (cytosol)
   Genes: plsY

3. 1-tetradecanoyl-sn-glycerol 3-phosphate O-acyltransferase (n-C12:0) (AGPAT120), EC 2.3.1.51
   1-dodecanoyl-sn-glycerol 3-phosphate + Dodecanoyl-ACP (n-C12:0ACP) → Acyl carrier protein + 1,2-didodecanoyl-sn-glycerol 3-phosphate  (cytosol)
   Genes: T9A_RS13090 or WP_052043031.1

4. CDP-diacylglycerol synthetase (n-C12:0) (DASYN120), EC 2.7.7.41
   CTP + H+ + 1,2-didodecanoyl-sn-glycerol 3-phosphate → CDP-1,2-didodecanoylglycerol + Diphosphate  (cytosol)
   Genes: T9A_RS02145

5. Phosphatidylglycerol synthase (n-C12:0) (PGSA120), EC 2.7.8.5
   CDP-1,2-didodecanoylglycerol + Glycerol 3-phosphate → CMP + H+ + Phosphatidylglycerophosphate (didodecanoyl, n-C12:0)  (cytosol)
   Genes: pgsA

6. Phosphatidylglycerol phosphate phosphatase (n-C14:0) (PGPP120), EC 3.1.3.27
   H2O + Phosphatidylglycerophosphate (didodecanoyl, n-C12:0) → Phosphatidylglycerol (didodecanoyl, n-C12:0) + Phosphate  (cytosol)
   Genes: T9A_RS03025

7. Phosphatidylserine syntase (n-C12:0) (PSSA120), EC 2.7.8.8
   CDP-1,2-didodecanoylglycerol + L-Serine → CMP + H+ + Phosphatidylserine (didodecanoyl, n-C12:0)  (cytosol)
   Genes: pssA

8. Phosphatidylserine decarboxylase (n-C12:0) (PSD120), EC 4.1.1.65
   H+ + Phosphatidylserine (didodecanoyl, n-C12:0) → CO2 + Phosphatidylethanolamine (didodecanoyl, n-C12:0)  (cytosol)
   Genes: asd

9. Phosphatidate phosphatase (n-C12:0) (PAPA120)
   H2O + 1,2-didodecanoyl-sn-glycerol 3-phosphate → 1,2-Diacyl-sn-glycerol (didodecanoyl, n-C12:0) + Phosphate  (cytosol)

10. Diacylglycerol kinase (n-C12:0) (DAGK120)
   1,2-Diacyl-sn-glycerol (didodecanoyl, n-C12:0) + ATP → ADP + H+ + 1,2-didodecanoyl-sn-glycerol 3-phosphate  (cytosol)
   Genes: T9A_RS10350 or WP_035248470.1

11. Acylphosphatase (C12:0) (APH120)
   Dodecanoly-phosphate (n-C12:0) + H2O → Dodecanoate (n-C12:0) + 2 H+ + Phosphate  (cytosol)
   Genes: WP_052043048.1

12. 2-acyl-glycerophospho-ethanolamine acyltransferase (n-C12:0) (2AGPEAT120)
   2-Acyl-sn-glycero-3-phosphoethanolamine (n-C12:0) + ATP + Dodecanoate (n-C12:0) → AMP + Phosphatidylethanolamine (didodecanoyl, n-C12:0) + Diphosphate  (cytosol)
   Genes: T9A_RS05085 or WP_035250703.1

13. 2-acyl-glycerophospho-glycerol acyltransferase (n-C12:0) (2AGPGAT120)
   2-Acyl-sn-glycero-3-phosphoglycerol (n-C12:0) + ATP + Dodecanoate (n-C12:0) → AMP + Phosphatidylglycerol (didodecanoyl, n-C12:0) + Diphosphate  (cytosol)
   Genes: T9A_RS05085 or WP_035250703.1

14. Acyl-(acyl carrier protein):phosphate acyltransferase (C14:0) (ACPPAT140)
   H+ + Myristoyl-ACP (n-C14:0ACP) + Phosphate → Acyl carrier protein + Tetradecanoyl-phosphate (n-C14:0)  (cytosol)
   Genes: plsX and acpP

15. Acyl-phosphate:glycerol-3-phosphate acyltransferase (C14:0) (APG3PAT140)
   Glycerol 3-phosphate + Tetradecanoyl-phosphate (n-C14:0) → 1-tetradecanoyl-sn-glycerol 3-phosphate + H+ + Phosphate  (cytosol)
   Genes: plsY

16. 1-tetradecanoyl-sn-glycerol 3-phosphate O-acyltransferase (n-C14:0) (AGPAT140), EC 2.3.1.51
   1-tetradecanoyl-sn-glycerol 3-phosphate + Myristoyl-ACP (n-C14:0ACP) → Acyl carrier protein + 1,2-ditetradecanoyl-sn-glycerol 3-phosphate  (cytosol)
   Genes: T9A_RS13090 or WP_052043031.1

17. CDP-diacylglycerol synthetase (n-C14:0) (DASYN140), EC 2.7.7.41
   CTP + H+ + 1,2-ditetradecanoyl-sn-glycerol 3-phosphate → CDP-1,2-ditetradecanoylglycerol + Diphosphate  (cytosol)
   Genes: T9A_RS02145

18. Phosphatidylglycerol synthase (n-C14:0) (PGSA140)
   CDP-1,2-ditetradecanoylglycerol + Glycerol 3-phosphate → CMP + H+ + Phosphatidylglycerophosphate (ditetradecanoyl, n-C14:0)  (cytosol)

19. Phosphatidylglycerol phosphate phosphatase (n-C14:0) (PGPP140)
   H2O + Phosphatidylglycerophosphate (ditetradecanoyl, n-C14:0) → Phosphatidylglycerol (ditetradecanoyl, n-C14:0) + Phosphate  (cytosol)
   Genes: T9A_RS03025

20. Phosphatidylserine syntase (n-C14:0) (PSSA140)
   CDP-1,2-ditetradecanoylglycerol + L-Serine → CMP + H+ + Phosphatidylserine (ditetradecanoyl, n-C14:0)  (cytosol)

21. Phosphatidylserine decarboxylase (n-C14:0) (PSD140)
   H+ + Phosphatidylserine (ditetradecanoyl, n-C14:0) → CO2 + Phosphatidylethanolamine (ditetradecanoyl, n-C14:0)  (cytosol)

22. Phosphatidate phosphatase (n-C14:0) (PAPA140)
   H2O + 1,2-ditetradecanoyl-sn-glycerol 3-phosphate → 1,2-Diacyl-sn-glycerol (ditetradecanoyl, n-C14:0) + Phosphate  (cytosol)

23. Diacylglycerol kinase (n-C14:0) (DAGK140)
   1,2-Diacyl-sn-glycerol (ditetradecanoyl, n-C14:0) + ATP → ADP + H+ + 1,2-ditetradecanoyl-sn-glycerol 3-phosphate  (cytosol)
   Genes: T9A_RS10350 or WP_035248470.1

24. Acylphosphatase (C14:0) (APH140)
   H2O + Tetradecanoyl-phosphate (n-C14:0) → 2 H+ + Phosphate + Tetradecanoate (n-C14:0)  (cytosol)
   Genes: WP_052043048.1

25. 2-acyl-glycerophospho-ethanolamine acyltransferase (n-C14:0) (2AGPEAT140)
   2-Acyl-sn-glycero-3-phosphoethanolamine (n-C14:0) + ATP + Tetradecanoate (n-C14:0) → AMP + Phosphatidylethanolamine (ditetradecanoyl, n-C14:0) + Diphosphate  (cytosol)
   Genes: T9A_RS05085 or WP_035250703.1

26. 2-acyl-glycerophospho-glycerol acyltransferase (n-C14:0) (2AGPGAT140)
   2-Acyl-sn-glycero-3-phosphoglycerol (n-C14:0) + ATP + Tetradecanoate (n-C14:0) → AMP + Phosphatidylglycerol (ditetradecanoyl, n-C14:0) + Diphosphate  (cytosol)
   Genes: T9A_RS05085 or WP_035250703.1

27. Acyl-(acyl carrier protein):phosphate acyltransferase (C14:1) (ACPPAT141)
   H+ + Phosphate + Cis-tetradec-7-enoyl-[acyl-carrier protein] (n-C14:1) → Acyl carrier protein + Tetradecanoyl-phosphate (n-C14:1)  (cytosol)
   Genes: plsX and acpP

28. Acyl-phosphate:glycerol-3-phosphate acyltransferase (C14:1) (APG3PAT141)
   Glycerol 3-phosphate + Tetradecanoyl-phosphate (n-C14:1) → 1-tetradec-7-enoyl-sn-glycerol 3-phosphate + H+ + Phosphate  (cytosol)
   Genes: plsY

29. 1-tetradec-7-enoyl-sn-glycerol 3-phosphate O-acyltransferase (n-C14:1) (AGPAT141), EC 2.3.1.51
   1-tetradec-7-enoyl-sn-glycerol 3-phosphate + Cis-tetradec-7-enoyl-[acyl-carrier protein] (n-C14:1) → Acyl carrier protein + 1,2-ditetradec-7-enoyl-sn-glycerol 3-phosphate  (cytosol)
   Genes: T9A_RS13090

30. CDP-diacylglycerol synthetase (n-C14:1) (DASYN141), EC 2.7.7.41
   CTP + H+ + 1,2-ditetradec-7-enoyl-sn-glycerol 3-phosphate → CDP-1,2-ditetradec-7-enoylglycerol + Diphosphate  (cytosol)
   Genes: T9A_RS02145

31. Phosphatidylglycerol synthase (n-C14:1) (PGSA141)
   CDP-1,2-ditetradec-7-enoylglycerol + Glycerol 3-phosphate → CMP + H+ + Phosphatidylglycerophosphate (ditetradec-7-enoyl, n-C14:1)  (cytosol)

32. Phosphatidylglycerol phosphate phosphatase (n-C14:1) (PGPP141)
   H2O + Phosphatidylglycerophosphate (ditetradec-7-enoyl, n-C14:1) → Phosphatidylglycerol (ditetradec-7-enoyl, n-C14:1) + Phosphate  (cytosol)
   Genes: T9A_RS03025

33. Phosphatidylserine syntase (n-C14:1) (PSSA141)
   CDP-1,2-ditetradec-7-enoylglycerol + L-Serine → CMP + H+ + Phosphatidylserine (ditetradec-7-enoyl, n-C14:1)  (cytosol)

34. Phosphatidylserine decarboxylase (n-C14:1) (PSD141)
   H+ + Phosphatidylserine (ditetradec-7-enoyl, n-C14:1) → CO2 + Phosphatidylethanolamine (ditetradec-7-enoyl, n-C14:1)  (cytosol)

35. Phosphatidate phosphatase (n-C14:1) (PAPA141)
   H2O + 1,2-ditetradec-7-enoyl-sn-glycerol 3-phosphate → 1,2-Diacyl-sn-glycerol (ditetradec-7-enoyl, n-C14:1) + Phosphate  (cytosol)

36. Diacylglycerol kinase (n-C14:1) (DAGK141)
   1,2-Diacyl-sn-glycerol (ditetradec-7-enoyl, n-C14:1) + ATP → ADP + H+ + 1,2-ditetradec-7-enoyl-sn-glycerol 3-phosphate  (cytosol)
   Genes: T9A_RS10350 or WP_035248470.1

37. Acylphosphatase (C14:1) (APH141)
   H2O + Tetradecanoyl-phosphate (n-C14:1) → 2 H+ + Phosphate + Tetradecenoate (n-C14:1)  (cytosol)
   Genes: WP_052043048.1

38. 2-acyl-glycerophospho-ethanolamine acyltransferase (n-C14:1) (2AGPEAT141)
   2-Acyl-sn-glycero-3-phosphoethanolamine (n-C14:1) + ATP + Tetradecenoate (n-C14:1) → AMP + Phosphatidylethanolamine (ditetradec-7-enoyl, n-C14:1) + Diphosphate  (cytosol)
   Genes: T9A_RS05085 or WP_035250703.1

39. 2-acyl-glycerophospho-glycerol acyltransferase (n-C14:1) (2AGPGAT141)
   2-Acyl-sn-glycero-3-phosphoglycerol (n-C14:1) + ATP + Tetradecenoate (n-C14:1) → AMP + Phosphatidylglycerol (ditetradec-7-enoyl, n-C14:1) + Diphosphate  (cytosol)
   Genes: T9A_RS05085 or WP_035250703.1

40. Acyl-(acyl carrier protein):phosphate acyltransferase (C16:0) (ACPPAT160)
   H+ + Palmitoyl-ACP (n-C16:0ACP) + Phosphate → Acyl carrier protein + Hexadecanoyl-phosphate (n-C16:0)  (cytosol)
   Genes: plsX and acpP

41. Acyl-phosphate:glycerol-3-phosphate acyltransferase (C16:0) (APG3PAT160)
   Glycerol 3-phosphate + Hexadecanoyl-phosphate (n-C16:0) → 1-hexadecanoyl-sn-glycerol 3-phosphate + H+ + Phosphate  (cytosol)
   Genes: plsY

42. 1-hexadecanoyl-sn-glycerol 3-phosphate O-acyltransferase (n-C16:0) (AGPAT160), EC 2.3.1.51
   1-hexadecanoyl-sn-glycerol 3-phosphate + Palmitoyl-ACP (n-C16:0ACP) → Acyl carrier protein + 1,2-dihexadecanoyl-sn-glycerol 3-phosphate  (cytosol)
   Genes: T9A_RS05025 or T9A_RS13090 or T9A_RS16570 or WP_052043031.1

43. CDP-diacylglycerol synthetase (n-C16:0) (DASYN160), EC 2.7.7.41
   CTP + H+ + 1,2-dihexadecanoyl-sn-glycerol 3-phosphate → CDP-1,2-dihexadecanoylglycerol + Diphosphate  (cytosol)
   Genes: T9A_RS02145

44. Phosphatidylglycerol synthase (n-C16:0) (PGSA160), EC 2.7.8.5
   CDP-1,2-dihexadecanoylglycerol + Glycerol 3-phosphate → CMP + H+ + Phosphatidylglycerophosphate (dihexadecanoyl, n-C16:0)  (cytosol)
   Genes: pgsA

45. Phosphatidylglycerol phosphate phosphatase (n-C16:0) (PGPP160), EC 3.1.3.27
   H2O + Phosphatidylglycerophosphate (dihexadecanoyl, n-C16:0) → Phosphatidylglycerol (dihexadecanoyl, n-C16:0) + Phosphate  (cytosol)
   Genes: T9A_RS03025

46. Phosphatidylserine syntase (n-C16:0) (PSSA160), EC 2.7.8.8
   CDP-1,2-dihexadecanoylglycerol + L-Serine → CMP + H+ + Phosphatidylserine (dihexadecanoyl, n-C16:0)  (cytosol)
   Genes: pssA

47. Phosphatidylserine decarboxylase (n-C16:0) (PSD160), EC 4.1.1.65
   H+ + Phosphatidylserine (dihexadecanoyl, n-C16:0) → CO2 + Phosphatidylethanolamine (dihexadecanoyl, n-C16:0)  (cytosol)
   Genes: asd

48. Phosphatidate phosphatase (n-C16:0) (PAPA160), EC 3.1.3.4
   H2O + 1,2-dihexadecanoyl-sn-glycerol 3-phosphate → 1,2-Diacyl-sn-glycerol (dihexadecanoyl, n-C16:0) + Phosphate  (cytosol)

49. Diacylglycerol kinase (n-C16:0) (DAGK160), EC 2.7.1.107
   1,2-Diacyl-sn-glycerol (dihexadecanoyl, n-C16:0) + ATP → ADP + H+ + 1,2-dihexadecanoyl-sn-glycerol 3-phosphate  (cytosol)
   Genes: T9A_RS10350 or WP_035248470.1

50. Acylphosphatase (C16:0) (APH160)
   H2O + Hexadecanoyl-phosphate (n-C16:0) → 2 H+ + Hexadecanoate (n-C16:0) + Phosphate  (cytosol)
   Genes: WP_052043048.1

51. 2-acyl-glycerophospho-ethanolamine acyltransferase (n-C16:0) (2AGPEAT160), EC 2.3.1.40
   2-Acyl-sn-glycero-3-phosphoethanolamine (n-C16:0) + ATP + Hexadecanoate (n-C16:0) → AMP + Phosphatidylethanolamine (dihexadecanoyl, n-C16:0) + Diphosphate  (cytosol)
   Genes: T9A_RS05085 or WP_035250703.1

52. 2-acyl-glycerophospho-glycerol acyltransferase (n-C16:0) (2AGPGAT160)
   2-Acyl-sn-glycero-3-phosphoglycerol (n-C16:0) + ATP + Hexadecanoate (n-C16:0) → AMP + Phosphatidylglycerol (dihexadecanoyl, n-C16:0) + Diphosphate  (cytosol)
   Genes: T9A_RS05085 or WP_035250703.1

53. Acyl-(acyl carrier protein):phosphate acyltransferase (C16:1) (ACPPAT161)
   H+ + Cis-hexadec-9-enoyl-[acyl-carrier protein] (n-C16:1) + Phosphate → Acyl carrier protein + Hexadecanoyl-phosphate (n-C16:1)  (cytosol)
   Genes: plsX and acpP

54. Acyl-phosphate:glycerol-3-phosphate acyltransferase (C16:1) (APG3PAT161)
   Glycerol 3-phosphate + Hexadecanoyl-phosphate (n-C16:1) → 1-hexadec-9-enoyl-sn-glycerol 3-phosphate + H+ + Phosphate  (cytosol)
   Genes: plsY

55. 1-hexadec-7-enoyl-sn-glycerol 3-phosphate O-acyltransferase (n-C16:1) (AGPAT161), EC 2.3.1.51
   1-hexadec-9-enoyl-sn-glycerol 3-phosphate + Cis-hexadec-9-enoyl-[acyl-carrier protein] (n-C16:1) → Acyl carrier protein + 1,2-dihexadec-9-enoyl-sn-glycerol 3-phosphate  (cytosol)
   Genes: T9A_RS13090 or WP_052043031.1

56. CDP-diacylglycerol synthetase (n-C16:1) (DASYN161), EC 2.7.7.41
   CTP + H+ + 1,2-dihexadec-9-enoyl-sn-glycerol 3-phosphate → CDP-1,2-dihexadec-9-enoylglycerol + Diphosphate  (cytosol)
   Genes: T9A_RS02145

57. Phosphatidylglycerol synthase (n-C16:1) (PGSA161), EC 2.7.8.5
   CDP-1,2-dihexadec-9-enoylglycerol + Glycerol 3-phosphate → CMP + H+ + Phosphatidylglycerophosphate (dihexadec-9-enoyl, n-C16:1)  (cytosol)
   Genes: pgsA

58. Phosphatidylglycerol phosphate phosphatase (n-C16:1) (PGPP161), EC 3.1.3.27
   H2O + Phosphatidylglycerophosphate (dihexadec-9-enoyl, n-C16:1) → Phosphatidylglycerol (dihexadec-9-enoyl, n-C16:1) + Phosphate  (cytosol)
   Genes: T9A_RS03025

59. Phosphatidylserine syntase (n-C16:1) (PSSA161), EC 2.7.8.8
   CDP-1,2-dihexadec-9-enoylglycerol + L-Serine → CMP + H+ + Phosphatidylserine (dihexadec-9-enoyl, n-C16:1)  (cytosol)
   Genes: pssA

60. Phosphatidylserine decarboxylase (n-C16:1) (PSD161), EC 4.1.1.65
   H+ + Phosphatidylserine (dihexadec-9-enoyl, n-C16:1) → CO2 + Phosphatidylethanolamine (dihexadec-9enoyl, n-C16:1)  (cytosol)
   Genes: asd

61. Phosphatidate phosphatase (n-C16:1) (PAPA161)
   H2O + 1,2-dihexadec-9-enoyl-sn-glycerol 3-phosphate → 1,2-Diacyl-sn-glycerol (dihexadec-9-enoyl, n-C16:1) + Phosphate  (cytosol)

62. Diacylglycerol kinase (n-C16:1) (DAGK161)
   1,2-Diacyl-sn-glycerol (dihexadec-9-enoyl, n-C16:1) + ATP → ADP + H+ + 1,2-dihexadec-9-enoyl-sn-glycerol 3-phosphate  (cytosol)
   Genes: T9A_RS10350 or WP_035248470.1

63. Acylphosphatase (C16:1) (APH161)
   H2O + Hexadecanoyl-phosphate (n-C16:1) → 2 H+ + Hexadecenoate (n-C16:1) + Phosphate  (cytosol)
   Genes: WP_052043048.1

64. 2-acyl-glycerophospho-ethanolamine acyltransferase (n-C16:1) (2AGPEAT161)
   2-Acyl-sn-glycero-3-phosphoethanolamine (n-C16:1) + ATP + Hexadecenoate (n-C16:1) → AMP + Phosphatidylethanolamine (dihexadec-9enoyl, n-C16:1) + Diphosphate  (cytosol)
   Genes: T9A_RS05085 or WP_035250703.1

65. 2-acyl-glycerophospho-glycerol acyltransferase (n-C16:1) (2AGPGAT161)
   2-Acyl-sn-glycero-3-phosphoglycerol (n-C16:1) + ATP + Hexadecenoate (n-C16:1) → AMP + Phosphatidylglycerol (dihexadec-9-enoyl, n-C16:1) + Diphosphate  (cytosol)
   Genes: T9A_RS05085 or WP_035250703.1

66. Acyl-(acyl carrier protein):phosphate acyltransferase (C18:0) (ACPPAT180)
   H+ + Octadecanoyl-ACP (n-C18:0ACP) + Phosphate → Acyl carrier protein + Octadecanoyl-phosphate (n-C18:0)  (cytosol)
   Genes: plsX and acpP

67. Acyl-phosphate:glycerol-3-phosphate acyltransferase (C18:0) (APG3PAT180)
   Glycerol 3-phosphate + Octadecanoyl-phosphate (n-C18:0) → 1-octadecanoyl-sn-glycerol 3-phosphate + H+ + Phosphate  (cytosol)
   Genes: plsY

68. 1-octadecanoyl-sn-glycerol 3-phosphate O-acyltransferase (n-C18:0) (AGPAT180), EC 2.3.1.51
   1-octadecanoyl-sn-glycerol 3-phosphate + Octadecanoyl-ACP (n-C18:0ACP) → Acyl carrier protein + 1,2-dioctadecanoyl-sn-glycerol 3-phosphate  (cytosol)
   Genes: T9A_RS13090 or WP_052043031.1

69. CDP-diacylglycerol synthetase (n-C18:0) (DASYN180), EC 2.7.7.41
   CTP + H+ + 1,2-dioctadecanoyl-sn-glycerol 3-phosphate → CDP-1,2-dioctadecanoylglycerol + Diphosphate  (cytosol)
   Genes: T9A_RS02145

70. Phosphatidylglycerol synthase (n-C18:0) (PGSA180), EC 2.7.8.5
   CDP-1,2-dioctadecanoylglycerol + Glycerol 3-phosphate → CMP + H+ + Phosphatidylglycerophosphate (dioctadecanoyl, n-C18:0)  (cytosol)
   Genes: pgsA

71. Phosphatidylglycerol phosphate phosphatase (n-C18:0) (PGPP180), EC 3.1.3.27
   H2O + Phosphatidylglycerophosphate (dioctadecanoyl, n-C18:0) → Phosphatidylglycerol (dioctadecanoyl, n-C18:0) + Phosphate  (cytosol)
   Genes: T9A_RS03025

72. Phosphatidylserine syntase (n-C18:0) (PSSA180), EC 2.7.8.8
   CDP-1,2-dioctadecanoylglycerol + L-Serine → CMP + H+ + Phosphatidylserine (dioctadecanoyl, n-C18:0)  (cytosol)
   Genes: pssA

73. Phosphatidylserine decarboxylase (n-C18:0) (PSD180), EC 4.1.1.65
   H+ + Phosphatidylserine (dioctadecanoyl, n-C18:0) → CO2 + Phosphatidylethanolamine (dioctadecanoyl, n-C18:0)  (cytosol)
   Genes: asd

74. Phosphatidate phosphatase (n-C18:0) (PAPA180)
   H2O + 1,2-dioctadecanoyl-sn-glycerol 3-phosphate → 1,2-Diacyl-sn-glycerol (dioctadecanoyl, n-C18:0) + Phosphate  (cytosol)

75. Diacylglycerol kinase (n-C18:0) (DAGK180)
   1,2-Diacyl-sn-glycerol (dioctadecanoyl, n-C18:0) + ATP → ADP + H+ + 1,2-dioctadecanoyl-sn-glycerol 3-phosphate  (cytosol)
   Genes: T9A_RS10350 or WP_035248470.1

76. Acylphosphatase (C18:0) (APH180)
   H2O + Octadecanoyl-phosphate (n-C18:0) → 2 H+ + Octadecanoate (n-C18:0) + Phosphate  (cytosol)
   Genes: WP_052043048.1

77. 2-acyl-glycerophospho-ethanolamine acyltransferase (n-C18:0) (2AGPEAT180), EC 2.3.1.40
   2-Acyl-sn-glycero-3-phosphoethanolamine (n-C18:0) + ATP + Octadecanoate (n-C18:0) → AMP + Phosphatidylethanolamine (dioctadecanoyl, n-C18:0) + Diphosphate  (cytosol)
   Genes: T9A_RS05085 or WP_035250703.1

78. 2-acyl-glycerophospho-glycerol acyltransferase (n-C18:0) (2AGPGAT180)
   2-Acyl-sn-glycero-3-phosphoglycerol (n-C18:0) + ATP + Octadecanoate (n-C18:0) → AMP + Phosphatidylglycerol (dioctadecanoyl, n-C18:0) + Diphosphate  (cytosol)
   Genes: T9A_RS05085 or WP_035250703.1

79. Acyl-(acyl carrier protein):phosphate acyltransferase (C18:1) (ACPPAT181)
   H+ + Cis-octadec-11-enoyl-[acyl-carrier protein] (n-C18:1) + Phosphate → Acyl carrier protein + Octadecanoyl-phosphate (n-C18:1)  (cytosol)
   Genes: plsX and acpP

80. Acyl-phosphate:glycerol-3-phosphate acyltransferase (C18:1) (APG3PAT181)
   Glycerol 3-phosphate + Octadecanoyl-phosphate (n-C18:1) → 1-octadec-11-enoyl-sn-glycerol 3-phosphate + H+ + Phosphate  (cytosol)
   Genes: plsY

81. 1-octadec-7-enoyl-sn-glycerol 3-phosphate O-acyltransferase (n-C18:1) (AGPAT181), EC 2.3.1.51
   1-octadec-11-enoyl-sn-glycerol 3-phosphate + Cis-octadec-11-enoyl-[acyl-carrier protein] (n-C18:1) → Acyl carrier protein + 1,2-dioctadec-11-enoyl-sn-glycerol 3-phosphate  (cytosol)
   Genes: T9A_RS13090 or WP_052043031.1

82. CDP-diacylglycerol synthetase (n-C18:1) (DASYN181), EC 2.7.7.41
   CTP + H+ + 1,2-dioctadec-11-enoyl-sn-glycerol 3-phosphate → CDP-1,2-dioctadec-11-enoylglycerol + Diphosphate  (cytosol)
   Genes: T9A_RS02145

83. Phosphatidylglycerol synthase (n-C18:1) (PGSA181), EC 2.7.8.5
   CDP-1,2-dioctadec-11-enoylglycerol + Glycerol 3-phosphate → CMP + H+ + Phosphatidylglycerophosphate (dioctadec-11-enoyl, n-C18:1)  (cytosol)
   Genes: pgsA

84. Phosphatidylglycerol phosphate phosphatase (n-C18:1) (PGPP181), EC 3.1.3.27
   H2O + Phosphatidylglycerophosphate (dioctadec-11-enoyl, n-C18:1) → Phosphatidylglycerol (dioctadec-11-enoyl, n-C18:1) + Phosphate  (cytosol)
   Genes: T9A_RS03025

85. Phosphatidylserine syntase (n-C18:1) (PSSA181), EC 2.7.8.8
   CDP-1,2-dioctadec-11-enoylglycerol + L-Serine → CMP + H+ + Phosphatidylserine (dioctadec-11-enoyl, n-C18:1)  (cytosol)
   Genes: pssA

86. Phosphatidylserine decarboxylase (n-C18:1) (PSD181), EC 4.1.1.65
   H+ + Phosphatidylserine (dioctadec-11-enoyl, n-C18:1) → CO2 + Phosphatidylethanolamine (dioctadec-11-enoyl, n-C18:1)  (cytosol)
   Genes: asd

87. Phosphatidate phosphatase (n-C18:1) (PAPA181)
   H2O + 1,2-dioctadec-11-enoyl-sn-glycerol 3-phosphate → 1,2-Diacyl-sn-glycerol (dioctadec-11-enoyl, n-C18:1) + Phosphate  (cytosol)

88. Diacylglycerol kinase (n-C18:1) (DAGK181)
   1,2-Diacyl-sn-glycerol (dioctadec-11-enoyl, n-C18:1) + ATP → ADP + H+ + 1,2-dioctadec-11-enoyl-sn-glycerol 3-phosphate  (cytosol)
   Genes: T9A_RS10350 or WP_035248470.1

89. Acylphosphatase (C18:1) (APH181)
   H2O + Octadecanoyl-phosphate (n-C18:1) → 2 H+ + Octadecenoate (n-C18:1) + Phosphate  (cytosol)
   Genes: WP_052043048.1

90. 2-acyl-glycerophospho-ethanolamine acyltransferase (n-C18:1) (2AGPEAT181)
   2-Acyl-sn-glycero-3-phosphoethanolamine (n-C18:1) + ATP + Octadecenoate (n-C18:1) → AMP + Phosphatidylethanolamine (dioctadec-11-enoyl, n-C18:1) + Diphosphate  (cytosol)
   Genes: T9A_RS05085 or WP_035250703.1

91. 2-acyl-glycerophospho-glycerol acyltransferase (n-C18:1) (2AGPGAT181)
   2-Acyl-sn-glycero-3-phosphoglycerol (n-C18:1) + ATP + Octadecenoate (n-C18:1) → AMP + Phosphatidylglycerol (dioctadec-11-enoyl, n-C18:1) + Diphosphate  (cytosol)
   Genes: T9A_RS05085 or WP_035250703.1

92. Glycerophosphodiester phosphodiesterase (Glycerophosphoglycerol) (GPDDA4), EC 3.1.4.46
   Glycerophosphoglycerol + H2O → Glycerol + Glycerol 3-phosphate + H+  (cytosol)
   Genes: T9A_RS08975